Oxidative phosphorylation in Candidatus Rhodobacter oscarellae

Class: Energy metabolism. Proteins placed by automatic annotation (unreviewed entries).

Member: cytochrome-c oxidase (EC 7.1.1.9). Genes: AIOL_002105 (A0A0J9E331), AIOL_000229 (A0A0J9H330)
  4 Fe(II)-[cytochrome c] + O2 + 8 H(+)(in) = 4 Fe(III)-[cytochrome c] + 2 H2O + 4 H(+)(out) [RHEA:11436]
Other members. Genes: AIOL_000227 (A0A0J9EBQ4)
